Protein modification > targeting peptide maturation > mitochondrion > IMP inner mitochondrial membrane signal peptidase heterodimer > component IMP2
Tripterygium wilfordii, MapMan bin assignment (PLAZA 5.0)

Identifier: 18.11.2.1.2
Parent bin: Protein modification > targeting peptide maturation > mitochondrion > IMP inner mitochondrial membrane signal peptidase heterodimer

Genes assigned to this bin (2):
- TWI53G1418
- TWI77G0126
